Coenzyme A biosynthesis in Winogradskyella arenosi

Class: Cofactor biosynthesis. Proteins placed by automatic annotation (unreviewed entries).

Sub-pathway: CoA from (R)-pantothenate
Step 1 of 5: pantothenate kinase (EC 2.7.1.33). Genes: coaX (DFQ08_105216, A0A368ZDL5)
  (R)-pantothenate + ATP = (R)-4'-phosphopantothenate + ADP + H(+) [RHEA:16373]
Step 3 of 5: phosphopantothenoylcysteine decarboxylase (EC 4.1.1.36); phosphopantothenate--cysteine ligase (CTP) (EC 6.3.2.5). Genes: coaBC (DFQ08_104292, A0A368ZD32)
  N-[(R)-4-phosphopantothenoyl]-L-cysteine + H(+) = (R)-4'-phosphopantetheine + CO2 [RHEA:16793]
  (R)-4'-phosphopantothenate + L-cysteine + CTP = N-[(R)-4-phosphopantothenoyl]-L-cysteine + CMP + diphosphate + H(+) [RHEA:19397]
Step 4 of 5: pantetheine-phosphate adenylyltransferase (EC 2.7.7.3). Genes: coaD (DFQ08_103491, A0A368ZGF1)
  (R)-4'-phosphopantetheine + ATP + H(+) = 3'-dephospho-CoA + diphosphate [RHEA:19801]
Step 5 of 5: dephospho-CoA kinase (EC 2.7.1.24). Genes: coaE (DFQ08_104284, A0A368ZCW4)
  3'-dephospho-CoA + ATP = ADP + CoA + H(+) [RHEA:18245]
